A KEGG organism pathway
Organism: Cornus florida (flowering dogwood) (Eukaryotes > Plants > Eudicots > Dogwood family)
Projected from a reference pathway through KEGG orthologs, so not all of it need apply to this organism.
Only part of this genome's gene assignments is listed here.

Reactions
L-Phenylalanine <=> Phenylpyruvate. L-Phenylalanine + 2-Oxoglutarate <=> Phenylpyruvate + L-Glutamate (R00694, EC 2.6.1.1, 2.6.1.9). Catalysed by aspartate aminotransferase, chloroplastic: 132285522; histidinol-phosphate aminotransferase: 132304301; aspartate aminotransferase, mitochondrial: 132308969.

This pathway is Tropane, piperidine and pyridine alkaloid biosynthesis - Cornus florida (flowering dogwood).
KEGG pathway cflo00960
Class: Metabolism > Biosynthesis of other secondary metabolites
